# Taurine and hypotaurine metabolism - Massilia endophytica
KEGG pathway meny00430
Organism: Massilia endophytica (Prokaryotes > Bacteria > Betaproteobacteria > Massilia)
Projected from a reference pathway through KEGG orthologs, so not all of it need apply to this organism.
Class: Metabolism > Metabolism of other amino acids

[Reactions]
  L-Glutamate => 2-Oxoglutarate. L-Glutamate + NAD+ + H2O <=> 2-Oxoglutarate + Ammonia + NADH + H+ (R00243, EC 1.4.1.2). Catalysed by glutamate dehydrogenase: LSQ66_19885.
  Taurine => 5-L-Glutamyl-taurine. (5-L-Glutamyl)-peptide + Taurine <=> Peptide + 5-L-Glutamyl-taurine (R01687, EC 2.3.2.2). Catalysed by gamma-glutamyltranspeptidase / glutathione hydrolase: ggt (LSQ66_01485), ggt (LSQ66_03790).
  L-Alanine <=> Pyruvate. L-Alanine + NAD+ + H2O <=> Pyruvate + Ammonia + NADH + H+ (R00396, EC 1.4.1.1). Catalysed by alanine dehydrogenase: ald (LSQ66_01985).
